# D-Amino acid metabolism - Novosphingobium humi
KEGG pathway nhum00470
Organism: Novosphingobium humi (Prokaryotes > Bacteria > Alphaproteobacteria > Novosphingobium)
Genes are placed on KEGG's reference pathway by orthology. The organism may not use every step.
Only part of this genome's gene assignments is listed here.
Class: Metabolism > Metabolism of other amino acids

## Reactions
2,5-Dioxopentanoate => 2-Oxoglutarate. 2,5-Dioxopentanoate + NADP+ + H2O <=> 2-Oxoglutarate + NADPH + H+ (R00264, EC 1.2.1.26). Catalysed by 2,5-dioxopentanoate dehydrogenase: PQ457_00610, PQ457_02030.
D-Arginine => 5-Guanidino-2-oxopentanoate. D-Arginine + Acceptor + H2O <=> 5-Guanidino-2-oxopentanoate + Ammonia + Reduced acceptor (R11018, EC 1.4.99.6). Catalysed by D-arginine dehydrogenase: PQ457_03445.
L-Alanine <=> D-Alanine (R00401, EC 5.1.1.1). Catalysed by alanine racemase: alr (PQ457_10800), alr (PQ457_21880).
D-Alanine => D-Alanyl-D-alanine. ATP + 2 D-Alanine <=> ADP + Orthophosphate + D-Alanyl-D-alanine (R01150, EC 6.3.2.4). Catalysed by D-alanine-D-alanine ligase: PQ457_03545.
D-Glutamine => D-Glutamate. D-Glutamine + H2O <=> D-Glutamate + Ammonia (R01579, EC 3.5.1.2). Catalysed by phosphoribosylformylglycinamidine synthase subunit PurQ / glutaminase: purQ (PQ457_08445).
D-Glutamate => UDP-N-acetylmuramoyl-L-alanyl-D-glutamate. ATP + UDP-N-acetylmuramoyl-L-alanine + D-Glutamate <=> ADP + Orthophosphate + UDP-N-acetylmuramoyl-L-alanyl-D-glutamate (R02783, EC 6.3.2.9). Catalysed by UDP-N-acetylmuramoylalanine--D-glutamate ligase: murD (PQ457_03520).
L-Glutamate <=> D-Glutamate (R00260, EC 5.1.1.3). Catalysed by glutamate racemase: murI (PQ457_12225).
D-Phenylalanine => Phenylpyruvate. D-Phenylalanine + H2O + Quinone <=> Phenylpyruvate + Ammonia + Hydroquinone (R01374, EC 1.4.5.1). Catalysed by D-amino-acid dehydrogenase: PQ457_21885.
LL-2,6-Diaminoheptanedioate <=> meso-2,6-Diaminoheptanedioate (R02735, EC 5.1.1.7). Catalysed by diaminopimelate epimerase: dapF (PQ457_05985).
meso-2,6-Diaminoheptanedioate => L-Lysine. meso-2,6-Diaminoheptanedioate <=> L-Lysine + CO2 (R00451, EC 4.1.1.20). Catalysed by diaminopimelate decarboxylase: lysA (PQ457_02075), PQ457_04150.
